# Coenzyme metabolism > tetrapyrrol biosynthesis > 5-aminolevulinic acid formation > glutamyl-tRNA reductase regulation > regulatory factor (GluTRBP)

Organism: Solanum lycopersicum
Source: MapMan bin assignment (PLAZA 5.0)

Genes assigned to this bin (1):
- LOC101265521 (glutamyl-tRNA reductase-binding protein, chloroplastic)

Identifier: 7.12.1.3.2
Parent bin: Coenzyme metabolism > tetrapyrrol biosynthesis > 5-aminolevulinic acid formation > glutamyl-tRNA reductase regulation
